Pectin degradation in Streptomyces actuosus

Class: Glycan metabolism. Proteins placed by automatic annotation (unreviewed entries).

Sub-pathway: 2-dehydro-3-deoxy-D-gluconate from pectin
Step 1 of 5: pectinesterase (EC 3.1.1.11). Genes: DMT42_08670 (A0A2U9NYG2)
  [(1->4)-alpha-D-galacturonosyl methyl ester](n) + n H2O = [(1->4)-alpha-D-galacturonosyl](n) + n methanol + n H(+) [RHEA:22380]
